Organism: Elaeis guineensis
Source: MapMan bin assignment (PLAZA 5.0)

Component COP1 (1):
p5.00_sc00005_p0049

Regulator component SPA (2):
p5.00_sc00018_p0078, p5.00_sc00126_p0059

MapMan bin: External stimuli response > light > red/far red light > substrate adaptor module of CUL4-DDB1 ubiquitin ligase complex
Identifier: 26.1.1.3
Parent bin: External stimuli response > light > red/far red light
Child terms with annotated genes: External stimuli response > light > red/far red light > substrate adaptor module of CUL4-DDB1 ubiquitin ligase complex > component COP1 (1); External stimuli response > light > red/far red light > substrate adaptor module of CUL4-DDB1 ubiquitin ligase complex > regulator component SPA (2)
